Organism: Glycine max
Source: MapMan bin assignment (PLAZA 5.0)

Genes assigned to this bin (2):
- LOC100813650 (biotin--protein ligase 2)
- LOC100818402 (biotin--protein ligase 2)

MapMan bin: Coenzyme metabolism > biotin biosynthesis > biotin:protein ligase
Identifier: 7.6.4
Parent bin: Coenzyme metabolism > biotin biosynthesis
